Glycine biosynthesis in Metapseudomonas resinovorans NBRC 106553

Class: Amino-acid biosynthesis. Proteins placed by automatic annotation (unreviewed entries).

Sub-pathway: glycine from L-serine
Step 1 of 1: glycine hydroxymethyltransferase (EC 2.1.2.1). Genes: glyA (PCA10_09050, S6ACP9), glyA (PCA10_04430, S6AEY2), glyA (PCA10_43460, S6AV53)
  (6R)-5,10-methylene-5,6,7,8-tetrahydrofolate + glycine + H2O = (6S)-5,6,7,8-tetrahydrofolate + L-serine [RHEA:15481]
